# Protein translocation > mitochondrion > outer mitochondrion membrane TOM translocation system > component Tom20

Organism: Brassica napus
Source: MapMan bin assignment (PLAZA 5.0)

Genes assigned to this bin (11):
A02p35040, A04p15820, A07p11860, A08p26330, A09p38540, C02p53730, C03p73730, C03p75160, C04p50210, C05p26120, C07p17800

Identifier: 23.2.1.5
Parent bin: Protein translocation > mitochondrion > outer mitochondrion membrane TOM translocation system
